Organism: Chrysolophus pictus. Proteins placed by automatic annotation (unreviewed entries).

Sub-pathway: dUMP from dCTP (dUTP route)
Step 2 of 2: dUTP diphosphatase (EC 3.6.1.23). Genes: ENSCPIG00010007944.1 (A0A8C3LH78)
  dUTP + H2O = dUMP + diphosphate + H(+) [RHEA:10248]

Pathway: dUMP biosynthesis (pyrimidine metabolism) in Chrysolophus pictus.
